Organism: Aliicoccus persicus. Proteins placed by automatic annotation (unreviewed entries).

Sub-pathway: XMP from IMP
Step 1 of 1: IMP dehydrogenase (EC 1.1.1.205). Genes: guaB (SAMN05192557_1931, A0A662Z730)
  IMP + NAD(+) + H2O = XMP + NADH + H(+) [RHEA:11708]

Pathway: XMP biosynthesis via de novo pathway (purine metabolism) in Aliicoccus persicus.
